Glycine, serine and threonine metabolism - Mycobacterium kansasii ATCC 12478
KEGG pathway mkn00260
Organism: Mycobacterium kansasii ATCC 12478 (Prokaryotes > Bacteria > Actinomycetota > Mycobacterium)
Genes are placed on KEGG's reference pathway by orthology. The organism may not use every step.
Only part of this genome's gene assignments is listed here.
Class: Metabolism > Amino acid metabolism

Threonine biosynthesis, aspartate => homoserine => threonine (module M00018, complete in this genome)
1) L-Aspartate => 4-Phospho-L-aspartate. ATP + L-Aspartate <=> ADP + 4-Phospho-L-aspartate (R00480, EC 2.7.2.4). Catalysed by aspartate kinase: MKAN_13370.
2) 4-Phospho-L-aspartate => L-Aspartate 4-semialdehyde. L-Aspartate 4-semialdehyde + Orthophosphate + NADP+ <=> 4-Phospho-L-aspartate + NADPH + H+ (R02291, EC 1.2.1.11). Catalysed by aspartate-semialdehyde dehydrogenase: MKAN_13365.
3) L-Aspartate 4-semialdehyde <=> L-Homoserine. L-Homoserine + NAD+ <=> L-Aspartate 4-semialdehyde + NADH + H+ (R01773, EC 1.1.1.3). Catalysed by homoserine dehydrogenase: MKAN_06415. Alternatively: L-Homoserine + NADP+ <=> L-Aspartate 4-semialdehyde + NADPH + H+ (R01775, EC 1.1.1.3). Catalysed by homoserine dehydrogenase: MKAN_06415.
4) L-Homoserine => O-Phospho-L-homoserine. ATP + L-Homoserine <=> ADP + O-Phospho-L-homoserine (R01771, EC 2.7.1.39). Catalysed by homoserine kinase: MKAN_06405.
5) O-Phospho-L-homoserine => L-Threonine. O-Phospho-L-homoserine + H2O <=> L-Threonine + Orthophosphate (R01466, EC 4.2.3.1). Catalysed by threonine synthase: MKAN_06410.

Serine biosynthesis, glycerate-3P => serine (module M00020, complete in this genome)
1) 3-Phospho-D-glycerate <=> 3-Phosphonooxypyruvate. 3-Phospho-D-glycerate + NAD+ <=> 3-Phosphonooxypyruvate + NADH + H+ (R01513, EC 1.1.1.95). Catalysed by D-3-phosphoglycerate dehydrogenase / 2-oxoglutarate reductase: MKAN_19810, MKAN_23555.
2) 3-Phosphonooxypyruvate <=> O-Phospho-L-serine. O-Phospho-L-serine + 2-Oxoglutarate <=> 3-Phosphonooxypyruvate + L-Glutamate (R04173, EC 2.6.1.52). Catalysed by phosphoserine aminotransferase: MKAN_09440.
3) O-Phospho-L-serine => L-Serine. O-Phospho-L-serine + H2O <=> L-Serine + Orthophosphate (R00582, EC 3.1.3.3). Catalysed by phosphoserine phosphatase: MKAN_23215.

Glycine cleavage system (module M00621, complete in this genome)
1) Glycine + Lipoylprotein <=> [Protein]-S8-aminomethyldihydrolipoyllysine + CO2 (R03425, EC 1.4.4.2). Catalysed by glycine cleavage system P protein (glycine dehydrogenase): MKAN_00380.
2) [Protein]-S8-aminomethyldihydrolipoyllysine + Tetrahydrofolate <=> Dihydrolipoylprotein + 5,10-Methylenetetrahydrofolate + Ammonia (R04125, EC 2.1.2.10). Catalysed by glycine cleavage system T protein (aminomethyltransferase): MKAN_02970.
3) Dihydrolipoylprotein => Lipoylprotein. Dihydrolipoylprotein + NAD+ <=> Lipoylprotein + NADH + H+ (R03815, EC 1.8.1.4). Catalysed by dihydrolipoyl dehydrogenase: MKAN_18225.
4) From the substrate of step 2: Glycine + Tetrahydrofolate => Ammonia + 5,10-Methylenetetrahydrofolate. Glycine + Tetrahydrofolate + NAD+ <=> 5,10-Methylenetetrahydrofolate + Ammonia + CO2 + NADH + H+ (R01221, EC 1.4.1.27). Catalysed by glycine cleavage system P protein (glycine dehydrogenase): MKAN_00380; dihydrolipoyl dehydrogenase: MKAN_18225; glycine cleavage system T protein (aminomethyltransferase): MKAN_02970.

Further reactions
- Glycine <=> L-Serine. 5,10-Methylenetetrahydrofolate + Glycine + H2O <=> Tetrahydrofolate + L-Serine (R00945, EC 2.1.2.1). Catalysed by glycine hydroxymethyltransferase: MKAN_08060.
- L-Serine => Pyruvate. L-Serine <=> Pyruvate + Ammonia (R00220, EC 4.3.1.19). Catalysed by threonine dehydratase: MKAN_03675, MKAN_27720.
- L-Serine + L-Homocysteine => L-Cystathionine. L-Serine + L-Homocysteine <=> L-Cystathionine + H2O (R01290, EC 4.2.1.22). Catalysed by cystathionine beta-synthase: MKAN_08140.
- Glycine => Glyoxylate. Glycine + H2O + Oxygen <=> Glyoxylate + Ammonia + Hydrogen peroxide (R00366, EC 1.4.3.3). Catalysed by D-amino-acid oxidase: MKAN_00885.
- Sarcosine => Betaine. 2 S-Adenosyl-L-methionine + Sarcosine <=> 2 S-Adenosyl-L-homocysteine + Betaine (R10061, EC 2.1.1.157). Catalysed by sarcosine/dimethylglycine N-methyltransferase: MKAN_20335.
- Aminoacetone => Methylglyoxal. Aminoacetone + H2O + Oxygen <=> Methylglyoxal + Ammonia + Hydrogen peroxide (R02529, EC 1.4.3.4). Catalysed by monoamine oxidase: MKAN_03485, MKAN_07765, MKAN_22055.
- L-Threonine => 2-Oxobutanoate. L-Threonine <=> 2-Oxobutanoate + Ammonia (R00996, EC 4.3.1.19). Catalysed by threonine dehydratase: MKAN_03675, MKAN_27720.
- L-Serine => L-Cysteine. L-Serine + Hydrogen sulfide <=> L-Cysteine + H2O (R00891, EC 4.2.1.22). Catalysed by cystathionine beta-synthase: MKAN_08140.
- L-Serine => Phosphatidylserine. CDP-diacylglycerol + L-Serine <=> CMP + Phosphatidylserine (R01800, EC 2.7.8.8). Catalysed by CDP-diacylglycerol---serine O-phosphatidyltransferase: MKAN_18040.
- L-Serine => L-Tryptophan. L-Serine + Indoleglycerol phosphate <=> L-Tryptophan + D-Glyceraldehyde 3-phosphate + H2O (R02722, EC 4.2.1.20). Catalysed by tryptophan synthase alpha chain: MKAN_27930; tryptophan synthase beta chain: MKAN_27925.
- D-Glycerate => 2-Phospho-D-glycerate. D-Glycerate + ATP <=> 2-Phospho-D-glycerate + ADP (R08572, EC 2.7.1.165). Catalysed by glycerate 2-kinase: MKAN_02935, MKAN_11470.
- 2-Phospho-D-glycerate <=> 3-Phospho-D-glycerate (R01518, EC 5.4.2.11). Catalysed by 2,3-bisphosphoglycerate-dependent phosphoglycerate mutase: gpmA (MKAN_18345).

Modules complete in this genome
- Serine biosynthesis, glycerate-3P => serine (M00020)
- Threonine biosynthesis, aspartate => homoserine => threonine (M00018)
- Glycine cleavage system (M00621)
